Pathway: Selenocompound metabolism - Mycobacterium avium 104
KEGG pathway mav00450
Organism: Mycobacterium avium 104 (Prokaryotes > Bacteria > Actinomycetota > Mycobacterium)
Projected from a reference pathway through KEGG orthologs, so not all of it need apply to this organism.
Class: Metabolism > Metabolism of other amino acids

## Reactions
  L-Selenocysteine => L-Alanine + Hydrogen selenide. L-Selenocysteine + Reduced acceptor <=> Hydrogen selenide + L-Alanine + Acceptor (R03599, EC 4.4.1.16). Catalysed by cysteine desulfurase / selenocysteine lyase: MAV_2055, MAV_3315.
  Hydrogen selenide => Selenophosphoric acid. ATP + Hydrogen selenide + H2O <=> AMP + Selenophosphoric acid + Orthophosphate (R03595, EC 2.7.9.3). Catalysed by selenide, water dikinase: selD (MAV_0420).
  L-Seryl-tRNA(Sec) + Selenophosphoric acid => L-Selenocysteinyl-tRNA(Sec). L-Seryl-tRNA(Sec) + Selenophosphoric acid <=> L-Selenocysteinyl-tRNA(Sec) + Orthophosphate (R08219, EC 2.9.1.1). Catalysed by L-seryl-tRNA(Ser) seleniumtransferase: selA (MAV_0418).
  Selenate => Adenylyl selenate. ATP + Selenate <=> Diphosphate + Adenylyl selenate (R04929, EC 2.7.7.4). Catalysed by bifunctional enzyme CysN/CysC: cysNC (MAV_1437); sulfate adenylyltransferase subunit 2: cysD (MAV_1436); sulfate adenylyltransferase: sat (MAV_1326).
  Se-Methyl-L-selenocysteine => Methaneselenol. Se-Methyl-L-selenocysteine + H2O <=> Pyruvate + Ammonia + Methaneselenol (R09366, EC 4.4.1.1). Catalysed by cystathionine gamma-lyase: MAV_3867.
  L-Selenocysteine => L-Selenocystathionine. O-Phosphorylhomoserine + L-Selenocysteine <=> L-Selenocystathionine + Orthophosphate (R04944, EC 2.5.1.48). Catalysed by cystathionine gamma-synthase: MAV_1203.
  L-Selenocystathionine => Selenohomocysteine. L-Selenocystathionine + H2O <=> Selenohomocysteine + Ammonia + Pyruvate (R04941, EC 4.4.1.13). Catalysed by cysteine-S-conjugate beta-lyase: MAV_2132.
  Selenohomocysteine => L-Selenomethionine. Selenohomocysteine + 5-Methyltetrahydropteroyltri-L-glutamate <=> L-Selenomethionine + Tetrahydropteroyltri-L-glutamate (R09365, EC 2.1.1.13, 2.1.1.14). Catalysed by 5-methyltetrahydrofolate--homocysteine methyltransferase: metH (MAV_2379); 5-methyltetrahydropteroyltriglutamate--homocysteine methyltransferase: metE (MAV_1262).
  L-Selenomethionine => Methaneselenol. L-Selenomethionine + H2O <=> Methaneselenol + Ammonia + 2-Oxobutanoate (R04770, EC 4.4.1.1). Catalysed by cystathionine gamma-lyase: MAV_3867.
  L-Selenomethionine => Selenomethionyl-tRNA(Met). ATP + L-Selenomethionine + tRNA(Met) <=> AMP + Diphosphate + Selenomethionyl-tRNA(Met) (R04773, EC 6.1.1.10). Catalysed by methionyl-tRNA synthetase: metG (MAV_1145).
  L-Selenocysteine => L-Selenocystathionine. O-Succinyl-L-homoserine + L-Selenocysteine <=> L-Selenocystathionine + Succinate (R04946, EC 2.5.1.48). Catalysed by cystathionine gamma-synthase: MAV_1203.
  Selenite => Hydrogen selenide. Hydrogen selenide + 3 NADP+ + 3 H2O <=> Selenite + 3 NADPH + 5 H+ (R03596, EC 1.8.1.9). Catalysed by thioredoxin reductase (NADPH): trx (MAV_3308), trxB (MAV_5301).
  Methylselenic acid => Methaneselenol. 2 NADPH + 2 H+ + Methylselenic acid <=> 2 NADP+ + 2 H2O + Methaneselenol (R09372, EC 1.8.1.9). Catalysed by thioredoxin reductase (NADPH): trx, trxB.
